Organism: Paenibacillus flagellatus. Proteins placed by automatic annotation (unreviewed entries).

Sub-pathway: L-ornithine and urea from L-arginine
Step 1 of 1: arginase (EC 3.5.3.1). Genes: rocF (DLM86_20530, A0A2V5K1R3)
  L-arginine + H2O = urea + L-ornithine [RHEA:20569]

Pathway: urea cycle (nitrogen metabolism) in Paenibacillus flagellatus.
